thiazole biosynthesis II (aerobic bacteria)

Organism: Pseudomonas fluorescens SBW25
Source: PFLU216595Cyc 22.5 (computationally predicted pathway/genome database)

Reaction steps:
1. an [L-cysteine desulfurase]-L-cysteine + L-cysteine => an [L-cysteine desulfurase]-S-sulfanyl-L-cysteine + L-alanine (EC 2.8.1.7; RXN0-308)
   enzyme: IscS subfamily cysteine desulfurase, encoded by PFLU_RS24855
   enzyme: class V aminotransferase, encoded by PFLU_RS10125
2. a ThiS sulfur-carrier protein + ATP + H+ => a carboxy-adenylated-[ThiS sulfur-carrier protein] + diphosphate (EC 2.7.7.73; RXN-9789)
   no enzyme is linked to this step in the database
3. an [L-cysteine desulfurase]-S-sulfanyl-L-cysteine + a carboxy-adenylated-[ThiS sulfur-carrier protein] + a reduced electron acceptor => a thiocarboxy-[ThiS-Protein] + an [L-cysteine desulfurase]-L-cysteine + AMP + an oxidized electron acceptor + 2 H+ (RXN-12621)
   enzyme: cysteine desulfurtrase, encoded by PFLU_RS24855; evidence: computational, PMID 15189570
   follows step 1
4. H+ + pyruvate + D-glyceraldehyde 3-phosphate => 1-deoxy-D-xylulose 5-phosphate + CO2 (EC 2.2.1.7; DXS-RXN)
   enzyme: 1-deoxy-D-xylulose-5-phosphate synthase, encoded by PFLU_RS26845
5. glycine + oxygen => 2-iminoacetate + hydrogen peroxide + H+ (RXN-12614)
   enzyme: glycine oxidase ThiO, encoded by thiO (PFLU_RS03855)
6. 1-deoxy-D-xylulose 5-phosphate + 2-iminoacetate + a thiocarboxy-[ThiS-Protein] => 2-[(2R,5Z)-2-carboxy-4-methylthiazol-5(2H)-ylidene]ethyl phosphate + 2 H2O + a ThiS sulfur-carrier protein (EC 2.8.1.10; THIAZOLSYN2-RXN)
   enzyme: thiazole synthase, encoded by PFLU_RS28420
   follows step 4, 3
7. 2-[(2R,5Z)-2-carboxy-4-methylthiazol-5(2H)-ylidene]ethyl phosphate => 2-(2-carboxy-4-methylthiazol-5-yl)ethyl phosphate (EC 5.3.99.10; RXN-12609)
   no enzyme is linked to this step in the database

Genes (5): PFLU_RS24855, PFLU_RS10125, PFLU_RS26845, thiO, PFLU_RS28420

Identifier: PWY-6891
Synonyms: 2-(2-carboxy-4-methylthiazol-5-yl)ethyl phosphate biosynthesis
Pathway class: Thiazole Biosynthesis
Part of: superpathway of thiamine diphosphate biosynthesis II
Linked pathways: 5-amino-1-(5-phospho-β-D-ribosyl)imidazole -> 5-Aminoimidazole Ribonucleotide Biosynthesis; 2-(2-carboxy-4-methylthiazol-5-yl)ethyl phosphate -> thiamine diphosphate biosynthesis II (Bacillus)
Evidence: computational
